Ribosome 50S subunit in Iamia majanohamensis DSM 19957

Genome GCF_028532485.1 (Actinomycetota); 32 of 33 orthologous groups present.

- RplA, Ribosomal protein L1 (COG0081): PO878_RS19525 (WP_272736212.1, 234 aa)
- RplB, Ribosomal protein L2 (COG0090): PO878_RS19440 (WP_272736195.1, 278 aa)
- RplC, Ribosomal protein L3 (COG0087): PO878_RS19455 (WP_272736198.1, 217 aa)
- RplD, Ribosomal protein L4 (COG0088): PO878_RS19450 (WP_272736197.1, 266 aa)
- RplE, Ribosomal protein L5 (COG0094): PO878_RS19395 (WP_272736188.1, 192 aa)
- RplF, Ribosomal protein L6P/L9E (COG0097): PO878_RS19380 (WP_272736185.1, 178 aa)
- RplI, Ribosomal protein L9 (COG0359): PO878_RS21520 (WP_272736594.1, 148 aa)
- RplJ, Ribosomal protein L10 (COG0244): PO878_RS19520 (WP_272736211.1, 216 aa)
- RplK, Ribosomal protein L11 (COG0080): PO878_RS19530 (WP_272736213.1, 141 aa)
- RplL, Ribosomal protein L7/L12 (COG0222): PO878_RS19515 (WP_272736210.1, 129 aa)
- RplM, Ribosomal protein L13 (COG0102): PO878_RS19240 (WP_272736159.1, 150 aa)
- RplN, Ribosomal protein L14 (COG0093): PO878_RS19405 (WP_272736189.1, 122 aa)
- RplO, Ribosomal protein L15 (COG0200): PO878_RS19360 (WP_272736181.1, 162 aa)
- RplP, Ribosomal protein L16/L10AE (COG0197): PO878_RS19420 (WP_272736192.1, 138 aa)
- RplQ, Ribosomal protein L17 (COG0203): PO878_RS19290 (WP_272736169.1, 118 aa)
- RplR, Ribosomal protein L18 (COG0256): PO878_RS19375 (WP_272736184.1, 121 aa)
- RplS, Ribosomal protein L19 (COG0335): PO878_RS13170 (WP_272734972.1, 127 aa)
- RplT, Ribosomal protein L20 (COG0292): PO878_RS11490 (WP_272734646.1, 120 aa)
- RplU, Ribosomal protein L21 (COG0261): PO878_RS09005 (WP_272738375.1, 102 aa)
- RplW, Ribosomal protein L23 (COG0089): PO878_RS19445 (WP_272736196.1, 96 aa)
- RplX, Ribosomal protein L24 (COG0198): PO878_RS19400 (WP_272738772.1, 102 aa)
- RplY, Ribosomal protein L25 (general stress protein Ctc) (COG1825): PO878_RS06715 (WP_272737935.1, 231 aa)
- RpmA, Ribosomal protein L27 (COG0211): PO878_RS09010 (WP_272738376.1, 90 aa)
- RpmB, Ribosomal protein L28 (COG0227): PO878_RS06560 (WP_272737906.1, 71 aa)
- RpmC, Ribosomal protein L29 (COG0255): PO878_RS19415 (WP_272736191.1, 72 aa)
- RpmD, Ribosomal protein L30/L7E (COG1841): PO878_RS19365 (WP_272736182.1, 61 aa)
- RpmE, Ribosomal protein L31 (COG0254): PO878_RS18290 (WP_272735974.1, 75 aa)
- RpmF, Ribosomal protein L32 (COG0333): PO878_RS06625 (WP_272737919.1, 59 aa)
- RpmG, Ribosomal protein L33 (COG0267): PO878_RS19560 (WP_272736218.1, 54 aa)
- RpmH, Ribosomal protein L34 (COG0230): PO878_RS21705 (WP_272736628.1, 44 aa)
- RpmI, Ribosomal protein L35 (COG0291): PO878_RS11495 (WP_272734647.1, 65 aa)
- RpmJ, Ribosomal protein L36 (COG0257): PO878_RS19315 (WP_272736174.1, 37 aa)
Not found in this genome: RplV (COG0091)
